Ribosome 50S subunit in Subdoligranulum variabile DSM 15176

Genome GCF_025152575.1 (Clostridia); 32 of 33 orthologous groups present.

- RplA, Ribosomal protein L1 (COG0081): NQ490_RS13280 (WP_007046677.1, 230 aa)
- RplB, Ribosomal protein L2 (COG0090): NQ490_RS02700 (WP_007047293.1, 276 aa)
- RplC, Ribosomal protein L3 (COG0087): NQ490_RS02715 (WP_007047296.1, 210 aa)
- RplD, Ribosomal protein L4 (COG0088): NQ490_RS02710 (WP_007047295.1, 206 aa)
- RplE, Ribosomal protein L5 (COG0094): NQ490_RS02655 (WP_007047284.1, 179 aa)
- RplF, Ribosomal protein L6P/L9E (COG0097): NQ490_RS02640 (WP_007047281.1, 182 aa)
- RplI, Ribosomal protein L9 (COG0359): NQ490_RS14245 (WP_007046480.1, 148 aa)
- RplJ, Ribosomal protein L10 (COG0244): NQ490_RS13285 (WP_007046676.1, 170 aa)
- RplK, Ribosomal protein L11 (COG0080): NQ490_RS13275 (WP_007046678.1, 141 aa)
- RplL, Ribosomal protein L7/L12 (COG0222): NQ490_RS13290 (WP_040917636.1, 125 aa)
- RplM, Ribosomal protein L13 (COG0102): NQ490_RS10580 (WP_040917399.1, 143 aa)
- RplN, Ribosomal protein L14 (COG0093): NQ490_RS02665 (WP_007047286.1, 122 aa)
- RplO, Ribosomal protein L15 (COG0200): NQ490_RS02620 (WP_040917787.1, 145 aa)
- RplP, Ribosomal protein L16/L10AE (COG0197): NQ490_RS02680 (WP_007047289.1, 146 aa)
- RplQ, Ribosomal protein L17 (COG0203): NQ490_RS02565 (WP_007047266.1, 113 aa)
- RplR, Ribosomal protein L18 (COG0256): NQ490_RS02635 (WP_007047280.1, 119 aa)
- RplS, Ribosomal protein L19 (COG0335): NQ490_RS14475 (WP_007046433.1, 113 aa)
- RplT, Ribosomal protein L20 (COG0292): NQ490_RS05040 (WP_007047801.1, 117 aa)
- RplU, Ribosomal protein L21 (COG0261): NQ490_RS01625 (WP_040917732.1, 103 aa)
- RplV, Ribosomal protein L22 (COG0091): NQ490_RS02690 (WP_007047291.1, 111 aa)
- RplW, Ribosomal protein L23 (COG0089): NQ490_RS02705 (WP_007047294.1, 97 aa)
- RplX, Ribosomal protein L24 (COG0198): NQ490_RS02660 (WP_007047285.1, 104 aa)
- RpmA, Ribosomal protein L27 (COG0211): NQ490_RS01620 (WP_007047068.1, 83 aa)
- RpmB, Ribosomal protein L28 (COG0227): NQ490_RS00535 (WP_040917667.1, 62 aa)
- RpmC, Ribosomal protein L29 (COG0255): NQ490_RS02675 (WP_007047288.1, 65 aa)
- RpmD, Ribosomal protein L30/L7E (COG1841): NQ490_RS02625 (WP_007047278.1, 59 aa)
- RpmE, Ribosomal protein L31 (COG0254): NQ490_RS13980 (WP_040917610.1, 68 aa)
- RpmF, Ribosomal protein L32 (COG0333): NQ490_RS00345 (WP_007046791.1, 61 aa)
- RpmG, Ribosomal protein L33 (COG0267): NQ490_RS13260 (WP_007046681.1, 49 aa)
- RpmH, Ribosomal protein L34 (COG0230): NQ490_RS07105 (WP_007048468.1, 44 aa)
- RpmI, Ribosomal protein L35 (COG0291): NQ490_RS05045 (WP_007047802.1, 68 aa)
- RpmJ, Ribosomal protein L36 (COG0257): NQ490_RS02590 (WP_040917785.1, 37 aa)
Not found in this genome: RplY (COG1825)
